Cysteine biosynthesis I

Organism: Arabidopsis halleri
Source: Plant Reactome R-AHA-1119331; GO: L-cysteine biosynthetic process (GO:0019344)

Inferred computationally, by protein orthology, from the curated rice pathway; names of forms and residue numbers follow that pathway's proteins.

Part of: Amino acid biosynthesis

Steps in order:

Step 1: Serine O-acetyltransferase
L-Ser + Ac-CoA -> OAcSer + CoA-SH
Location: cytosol
Catalyst: Serine O-acetyltransferase, L-serine O-acetyltransferase activity (EC 2.3.1.30)
Where:
  L-Ser = L-serine zwitterion
  Ac-CoA = acetyl-CoA(4-)
  OAcSer = O-acetyl-L-serine
  CoA-SH = coenzyme A(4-)
  Serine O-acetyltransferase = any of g24096, Homologues of serine O-acetyltransferase (LOC_OS03G04140.1), g05705
  Homologues of serine O-acetyltransferase (LOC_OS03G04140.1) = any of g22171, g00350
Leads to: step 2

Step 2: Cysteine synthase
OAcSer + H2S -> L-Cys + CH3COO-
Location: cytosol
Catalyst: Cysteine synthase, cysteine synthase activity (EC 2.5.1.47)
Where:
  H2S = hydrosulfide
  L-Cys = L-cysteine zwitterion
  CH3COO- = acetic acid
  Cysteine synthase = any of Homologues of cysteine synthase (LOC_OS03G53650.1), Homologues of cysteine synthase (LOC_OS01G74650.1)
  Homologues of cysteine synthase (LOC_OS03G53650.1) = any of g20130, g22726
  Homologues of cysteine synthase (LOC_OS01G74650.1) = any of g18048, g22817, g21341

Members (9): g00350, g05705, g18048, g20130, g21341, g22171, g22726, g22817, g24096